Organism: Cyanidioschyzon merolae
Source: MapMan bin assignment (Mercator4 X4, Ensembl Plants 39)

Genes assigned to this bin (1):
- CYME_CMH040C (similar to glutamine amidotransferase class I)

MapMan bin: Secondary metabolism > nitrogen-containing secondary compounds > glucosinolates > glucosinolate synthesis > gamma-glutamyl peptidase
Identifier: 9.3.3.1.7
Parent bin: Secondary metabolism > nitrogen-containing secondary compounds > glucosinolates > glucosinolate synthesis
